Organism: Devosia soli. Proteins placed by automatic annotation (unreviewed entries).

Sub-pathway: riboflavin from 2-hydroxy-3-oxobutyl phosphate and 5-amino-6-(D-ribitylamino)uracil
Step 1 of 2: 6,7-dimethyl-8-ribityllumazine synthase (EC 2.5.1.78). Genes: ribH (VW35_02615, A0A0F5LFZ0)
  (2S)-2-hydroxy-3-oxobutyl phosphate + 5-amino-6-(D-ribitylamino)uracil = 6,7-dimethyl-8-(1-D-ribityl)lumazine + phosphate + 2 H2O + H(+) [RHEA:26152]

Pathway: riboflavin biosynthesis (cofactor biosynthesis) in Devosia soli.
